Folate transport and metabolism - Moraxella ovis
KEGG pathway moi04981
Organism: Moraxella ovis (Prokaryotes > Bacteria > other Gammaproteobacteria > Moraxella)
Projected from a reference pathway through KEGG orthologs, so not all of it need apply to this organism.
Class: Organismal Systems > Digestive system

## Genes
MOVS_05660: hypothetical protein [K01934; EC 6.3.3.2]
MOVS_02015: diacylglycerol kinase [K00287; EC 1.5.1.3]
glyA (MOVS_01510): serine hydroxymethyltransferase [K00600; EC 2.1.2.1]
MOVS_02020: thymidylate synthase [K00560; EC 2.1.1.45]
